# Tyrosine metabolism - Empidonax traillii (willow flycatcher)
KEGG pathway etl00350
Organism: Empidonax traillii (willow flycatcher) (Eukaryotes > Animals > Birds > Passeriformes)
Projected from a reference pathway through KEGG orthologs, so not all of it need apply to this organism.
Class: Metabolism > Amino acid metabolism

Catecholamine biosynthesis, tyrosine => dopamine => noradrenaline => adrenaline (module M00042, complete in this genome)
1. L-Tyrosine => 3,4-Dihydroxy-L-phenylalanine. L-Tyrosine + Oxygen <=> 3,4-Dihydroxy-L-phenylalanine + H2O (R00731, EC 1.14.18.1). Catalysed by tyrosinase: TYR (114063514). Alternatively: Tetrahydrobiopterin + L-Tyrosine + Oxygen <=> 3,4-Dihydroxy-L-phenylalanine + Dihydrobiopterin + H2O (R01815, EC 1.14.16.2). Catalysed by tyrosine 3-monooxygenase: TH (114059836), 114056146.
2. 3,4-Dihydroxy-L-phenylalanine => Dopamine. 3,4-Dihydroxy-L-phenylalanine <=> Dopamine + CO2 (R02080, EC 4.1.1.28). Catalysed by aromatic-L-amino-acid/L-tryptophan decarboxylase: DDC (114055148).
3. Dopamine => L-Noradrenaline. Dopamine + 2 Ascorbate + Oxygen <=> L-Noradrenaline + 2 Monodehydroascorbate + H2O (R02535, EC 1.14.17.1). Catalysed by dopamine beta-monooxygenase: DBH (114059130).
4. L-Noradrenaline => L-Adrenaline. S-Adenosyl-L-methionine + L-Noradrenaline <=> S-Adenosyl-L-homocysteine + L-Adrenaline (R02533, EC 2.1.1.28). Catalysed by phenylethanolamine N-methyltransferase: PNMT (114071804).

Tyrosine degradation, tyrosine => homogentisate (module M00044, complete in this genome)
1. L-Tyrosine <=> 3-(4-Hydroxyphenyl)pyruvate. L-Tyrosine + 2-Oxoglutarate <=> 3-(4-Hydroxyphenyl)pyruvate + L-Glutamate (R00734, EC 2.6.1.1, 2.6.1.5). Catalysed by tyrosine aminotransferase: TAT (114067536); aspartate aminotransferase, cytoplasmic: GOT1 (114070981); aspartate aminotransferase, mitochondrial: GOT2 (114063436).
2. 3-(4-Hydroxyphenyl)pyruvate => Homogentisate. 3-(4-Hydroxyphenyl)pyruvate + Oxygen <=> Homogentisate + CO2 (R02521, EC 1.13.11.27). Catalysed by 4-hydroxyphenylpyruvate dioxygenase: HPD (114054980).
3. Homogentisate => 4-Maleylacetoacetate. Homogentisate + Oxygen <=> 4-Maleylacetoacetate (R02519, EC 1.13.11.5). Catalysed by homogentisate 1,2-dioxygenase: HGD (114066232).
4. 4-Maleylacetoacetate <=> 4-Fumarylacetoacetate (R03181, EC 5.2.1.2). Catalysed by maleylacetoacetate isomerase: GSTZ1 (114057427).
5. 4-Fumarylacetoacetate => Acetoacetate + Fumarate. Acetoacetate + Fumarate <=> 4-Fumarylacetoacetate + H2O (R01364, EC 3.7.1.2). Catalysed by fumarylacetoacetase: FAH (114059038).

Thyroid hormone biosynthesis, tyrosine => triiodothyronine/thyroxine (module M00043, complete in this genome)
1. L-Tyrosine => 3-Iodo-L-tyrosine. Hydroiodic acid + 3-Iodo-L-tyrosine <=> Iodine + L-Tyrosine (R03539, EC 1.11.1.8). Catalysed by thyroid peroxidase: TPO (114069616).
2. 3-Iodo-L-tyrosine => 3,5-Diiodo-L-tyrosine. Hydroiodic acid + 3,5-Diiodo-L-tyrosine <=> 3-Iodo-L-tyrosine + Iodine (R03973, EC 1.11.1.8). Catalysed by thyroid peroxidase: TPO.
3. 3,5-Diiodo-L-tyrosine => Triiodothyronine. 3-Iodo-L-tyrosine + 3,5-Diiodo-L-tyrosine + Hydrogen peroxide <=> Triiodothyronine + Dehydroalanine + 2 H2O (R03953, EC 1.11.1.8). Catalysed by thyroid peroxidase: TPO.
4. From the product of step 2: 3,5-Diiodo-L-tyrosine => Thyroxine. 2 3,5-Diiodo-L-tyrosine + Hydrogen peroxide <=> Thyroxine + Dehydroalanine + 2 H2O (R03208, EC 1.11.1.8). Catalysed by thyroid peroxidase: TPO.

Further reactions
- 3,4-Dihydroxyphenylacetaldehyde => 3,4-Dihydroxyphenylacetate. 3,4-Dihydroxyphenylacetaldehyde + NAD+ + H2O <=> 3,4-Dihydroxyphenylacetate + NADH + H+ (R03300, EC 1.2.1.5). Catalysed by aldehyde dehydrogenase (NAD(P)+): 114067945, 114067950.
- 3,4-Dihydroxyphenylacetate => Homovanillate. S-Adenosyl-L-methionine + 3,4-Dihydroxyphenylacetate <=> S-Adenosyl-L-homocysteine + Homovanillate (R03304, EC 2.1.1.6). Catalysed by catechol O-methyltransferase: COMT (114061821), 114059631.
- 3,4-Dihydroxyphenylacetaldehyde => 3,4-Dihydroxyphenylacetate. 3,4-Dihydroxyphenylacetaldehyde + NADP+ + H2O <=> 3,4-Dihydroxyphenylacetate + NADPH + H+ (R03302, EC 1.2.1.5). Catalysed by aldehyde dehydrogenase (NAD(P)+): 114067945, 114067950.
- L-Dopachrome <=> 5,6-Dihydroxyindole-2-carboxylate (R03673, EC 5.3.3.12). Catalysed by dopachrome tautomerase: DCT (114057672).
- 5,6-Dihydroxyindole-2-carboxylate => 5,6-Indolequinone-2-carboxylic acid. 2 5,6-Dihydroxyindole-2-carboxylate + Oxygen <=> 2 5,6-Indolequinone-2-carboxylic acid + 2 H2O (R08965, EC 1.14.18.-). Catalysed by tyrosinase-related protein 1: TYRP1 (114057440).
- 5,6-Dihydroxyindole => Indole-5,6-quinone. 2 5,6-Dihydroxyindole + Oxygen <=> 2 Indole-5,6-quinone + 2 H2O (R04884, EC 1.14.18.1). Catalysed by tyrosinase: TYR.
- L-Tyrosine => Tyramine. L-Tyrosine <=> Tyramine + CO2 (R00736, EC 4.1.1.28). Catalysed by aromatic-L-amino-acid/L-tryptophan decarboxylase: DDC.
- Tyramine => 4-Hydroxyphenylacetaldehyde. Tyramine + H2O + Oxygen <=> 4-Hydroxyphenylacetaldehyde + Ammonia + Hydrogen peroxide (R02382, EC 1.4.3.21, 1.4.3.4). Catalysed by monoamine oxidase: 114056825, 114056886; primary-amine oxidase: 114073140, 114073141.
- 4-Hydroxyphenylacetaldehyde <=> 4-Hydroxyphenylacetate. 4-Hydroxyphenylacetaldehyde + NAD+ + H2O <=> 4-Hydroxyphenylacetate + NADH + H+ (R02695, EC 1.2.1.5). Catalysed by aldehyde dehydrogenase (NAD(P)+): 114067945, 114067950.
- 3-Fumarylpyruvate => Pyruvate + Fumarate. 3-Fumarylpyruvate + H2O <=> Fumarate + Pyruvate (R01085, EC 3.7.1.5). Catalysed by acylpyruvate hydrolase: FAHD1 (114068951).
- Gentisate aldehyde => 2,5-Dihydroxybenzoate. 2,5-Dihydroxybenzoate + Hydrogen peroxide <=> Gentisate aldehyde + Oxygen + H2O (R02657, EC 1.2.3.1). Catalysed by aldehyde oxidase: 114055687, AOX1 (114055700).
- 4-Hydroxyphenylacetaldehyde <=> 4-Hydroxyphenylacetate. 4-Hydroxyphenylacetaldehyde + NADP+ + H2O <=> 4-Hydroxyphenylacetate + NADPH + H+ (R02697, EC 1.2.1.5). Catalysed by aldehyde dehydrogenase (NAD(P)+): 114067945, 114067950.
- L-Tyrosine => Dopaquinone. 3,4-Dihydroxy-L-phenylalanine + L-Tyrosine + Oxygen <=> Dopaquinone + 3,4-Dihydroxy-L-phenylalanine + H2O (R02078, EC 1.14.18.1). Catalysed by tyrosinase: TYR.
- 3-(4-Hydroxyphenyl)pyruvate <=> 2-Hydroxy-3-(4-hydroxyphenyl)propenoate (R03342, EC 5.3.2.1). Catalysed by phenylpyruvate tautomerase: 114061539, 114061538.
- Dopamine => 3,4-Dihydroxyphenylacetaldehyde. Dopamine + H2O + Oxygen <=> 3,4-Dihydroxyphenylacetaldehyde + Ammonia + Hydrogen peroxide (R04300, EC 1.4.3.21, 1.4.3.4). Catalysed by monoamine oxidase: 114056825, 114056886; primary-amine oxidase: 114073140, 114073141.
- Dopamine => 3-Methoxytyramine. S-Adenosyl-L-methionine + Dopamine <=> S-Adenosyl-L-homocysteine + 3-Methoxytyramine (R04301, EC 2.1.1.6). Catalysed by catechol O-methyltransferase: COMT, 114059631.
- 3-Methoxytyramine => 3-Methoxy-4-hydroxyphenylacetaldehyde. 3-Methoxytyramine + H2O + Oxygen <=> 3-Methoxy-4-hydroxyphenylacetaldehyde + Hydrogen peroxide + Ammonia (R04890, EC 1.4.3.4). Catalysed by monoamine oxidase: 114056825, 114056886.
- 3-Methoxy-4-hydroxyphenylacetaldehyde => Homovanillate. 3-Methoxy-4-hydroxyphenylacetaldehyde + NAD+ + H2O <=> Homovanillate + NADH + H+ (R04888, EC 1.2.1.5). Catalysed by aldehyde dehydrogenase (NAD(P)+): 114067945, 114067950.
- 3-Methoxy-4-hydroxyphenylacetaldehyde => Homovanillate. 3-Methoxy-4-hydroxyphenylacetaldehyde + NADP+ + H2O <=> Homovanillate + NADPH + H+ (R04889, EC 1.2.1.5). Catalysed by aldehyde dehydrogenase (NAD(P)+): 114067945, 114067950.
- L-Noradrenaline => 3,4-Dihydroxymandelaldehyde. L-Noradrenaline + H2O + Oxygen <=> 3,4-Dihydroxymandelaldehyde + Ammonia + Hydrogen peroxide (R02532, EC 1.4.3.4). Catalysed by monoamine oxidase: 114056825, 114056886.
- 3,4-Dihydroxymandelaldehyde <=> 3,4-Dihydroxymandelate. 3,4-Dihydroxymandelaldehyde + NAD+ + H2O <=> 3,4-Dihydroxymandelate + NADH + H+ (R04882, EC 1.2.1.5). Catalysed by aldehyde dehydrogenase (NAD(P)+): 114067945, 114067950.
- 3,4-Dihydroxymandelate <=> 3-Methoxy-4-hydroxymandelate. S-Adenosyl-L-methionine + 3,4-Dihydroxymandelate <=> S-Adenosyl-L-homocysteine + 3-Methoxy-4-hydroxymandelate (R04887, EC 2.1.1.6). Catalysed by catechol O-methyltransferase: COMT, 114059631.
- 3,4-Dihydroxymandelaldehyde <=> 3,4-Dihydroxymandelate. 3,4-Dihydroxymandelaldehyde + NADP+ + H2O <=> 3,4-Dihydroxymandelate + NADPH + H+ (R04883, EC 1.2.1.5). Catalysed by aldehyde dehydrogenase (NAD(P)+): 114067945, 114067950.
- L-Noradrenaline => L-Normetanephrine. S-Adenosyl-L-methionine + L-Noradrenaline <=> S-Adenosyl-L-homocysteine + L-Normetanephrine (R02534, EC 2.1.1.6). Catalysed by catechol O-methyltransferase: COMT, 114059631.
- L-Normetanephrine => 3-Methoxy-4-hydroxyphenylglycolaldehyde. L-Normetanephrine + H2O + Oxygen <=> 3-Methoxy-4-hydroxyphenylglycolaldehyde + Ammonia + Hydrogen peroxide (R04893, EC 1.4.3.4). Catalysed by monoamine oxidase: 114056825, 114056886.
- 3-Methoxy-4-hydroxyphenylglycolaldehyde => 3-Methoxy-4-hydroxymandelate. 3-Methoxy-4-hydroxyphenylglycolaldehyde + NAD+ + H2O <=> 3-Methoxy-4-hydroxymandelate + NADH + H+ (R04891, EC 1.2.1.5). Catalysed by aldehyde dehydrogenase (NAD(P)+): 114067945, 114067950.
- 3-Methoxy-4-hydroxyphenylglycolaldehyde => 3-Methoxy-4-hydroxymandelate. 3-Methoxy-4-hydroxyphenylglycolaldehyde + NADP+ + H2O <=> 3-Methoxy-4-hydroxymandelate + NADPH + H+ (R04892, EC 1.2.1.5). Catalysed by aldehyde dehydrogenase (NAD(P)+): 114067945, 114067950.
- L-Adrenaline => 3,4-Dihydroxymandelaldehyde. L-Adrenaline + H2O + Oxygen <=> 3,4-Dihydroxymandelaldehyde + Methylamine + Hydrogen peroxide (R02919, EC 1.4.3.4). Catalysed by monoamine oxidase: 114056825, 114056886.
- L-Adrenaline => L-Metanephrine. S-Adenosyl-L-methionine + L-Adrenaline <=> S-Adenosyl-L-homocysteine + L-Metanephrine (R02920, EC 2.1.1.6). Catalysed by catechol O-methyltransferase: COMT, 114059631.
- L-Metanephrine => 3-Methoxy-4-hydroxyphenylglycolaldehyde. L-Metanephrine + H2O + Oxygen <=> 3-Methoxy-4-hydroxyphenylglycolaldehyde + Hydrogen peroxide + Methylamine (R04894, EC 1.4.3.4). Catalysed by monoamine oxidase: 114056825, 114056886.
- 3,4-Dihydroxyphenylethyleneglycol <=> 3,4-Dihydroxymandelaldehyde. 3,4-Dihydroxyphenylethyleneglycol + NAD+ <=> 3,4-Dihydroxymandelaldehyde + NADH + H+ (R04880, EC 1.1.1.1). Catalysed by S-(hydroxymethyl)glutathione dehydrogenase / alcohol dehydrogenase: 114066891; alcohol dehydrogenase 1/7: 114062699.
- 3,4-Dihydroxyphenylethyleneglycol => 3-Methoxy-4-hydroxyphenylethyleneglycol. S-Adenosyl-L-methionine + 3,4-Dihydroxyphenylethyleneglycol <=> S-Adenosyl-L-homocysteine + 3-Methoxy-4-hydroxyphenylethyleneglycol (R04881, EC 2.1.1.6). Catalysed by catechol O-methyltransferase: COMT, 114059631.

Compounds on the reference map, across all species
Pyruvate; Succinate; L-Tyrosine; Fumarate; Phenol; Acetoacetate; Succinate semialdehyde; 3,4-Dihydroxy-L-phenylalanine; Tyramine; Hydroquinone; Homogentisate; L-Noradrenaline; 2,5-Dihydroxybenzoate; 4-Hydroxyphenylacetate; L-Adrenaline; 4-Coumarate; Dopaquinone; 4-Maleylacetoacetate; 3,5-Diiodo-L-tyrosine; 4-Fumarylacetoacetate; 3,4-Dihydroxyphenylacetate; 3-(4-Hydroxyphenyl)pyruvate; Maleic acid; L-Dopachrome; Thyroxine; Rosmarinate; Maleylpyruvate; N-Methyltyramine; Triiodothyronine; 3-Fumarylpyruvate; 3-Iodo-L-tyrosine; 2-Oxohept-3-enedioate; 4-Chlorophenylacetate; Dopamine; 4-Hydroxyphenylacetaldehyde; (R)-3-(4-Hydroxyphenyl)lactate; 3,4-Dihydroxyphenylacetaldehyde; 3-(3,4-Dihydroxyphenyl)pyruvate; 5-Carboxy-2-oxohept-3-enedioate; 5,6-Dihydroxyindole-2-carboxylate; 5-Carboxymethyl-2-hydroxymuconate; 3-Amino-3-(4-hydroxyphenyl)propanoate; 2-Hydroxy-5-carboxymethylmuconate semialdehyde; 4-(L-Alanin-3-yl)-2-hydroxy-cis,cis-muconate 6-semialdehyde; 5-(L-Alanin-3-yl)-2-hydroxy-cis,cis-muconate 6-semialdehyde; 4-Hydroxyphenylacetyl-CoA; 2-Hydroxy-3-(4-hydroxyphenyl)propenoate; 3,4-Dihydroxyphenylethyleneglycol; 3,4-Dihydroxymandelaldehyde; 5,6-Dihydroxyindole; Indole-5,6-quinone; 3,4-Dihydroxymandelate; 3-Methoxy-4-hydroxyphenylacetaldehyde; Homovanillate; 3-Methoxy-4-hydroxyphenylglycolaldehyde; 3-Methoxy-4-hydroxymandelate; Gentisate aldehyde; 3-Methoxytyramine; L-Metanephrine; L-Normetanephrine; 3-Hydroxyphenylacetate; 3-Methoxy-4-hydroxyphenylethyleneglycol; 4-Hydroxyphenylacetylglutamic acid; p-Hydroxyphenylacetylglycine; 2-Hydroxyhepta-2,4-dienedioate; 2-Carboxy-2,3-dihydro-5,6-dihydroxyindole; 4-Hydroxyphenylethanol; Salidroside; Stizolobate; Stizolobinate; Hordenine; 2,4-Dihydroxyhept-2-enedioate; 3,4-Dihydroxyphenylpropanoate; Cysteinyldopa; Phaeomelanin; Eumelanin; 5,6-Indolequinone-2-carboxylic acid; (R)-3-(3,4-Dihydroxyphenyl)lactate

Modules complete in this genome
- Thyroid hormone biosynthesis, tyrosine => triiodothyronine/thyroxine (M00043)
- Catecholamine biosynthesis, tyrosine => dopamine => noradrenaline => adrenaline (M00042)
- Tyrosine degradation, tyrosine => homogentisate (M00044)

Related pathways
- Citrate cycle (TCA cycle); Phenylalanine metabolism; Phenylalanine, tyrosine and tryptophan biosynthesis; Pyruvate metabolism; Butanoate metabolism
